Organism: Pomatostomus ruficeps. Proteins placed by automatic annotation (unreviewed entries).

Other members. Genes: Phkb (POSRUF_R05361, A0A7L2TWP7), Phka2 (POSRUF_R10096, A0A7L2TZ44)

Pathway: glycogen metabolism (glycan biosynthesis) in Pomatostomus ruficeps.
